A KEGG organism pathway
Organism: Fulvivirga lutea (Prokaryotes > Bacteria > Bacteroidota > Fulvivirga)
Derived from the reference map by orthology, which does not show that the pathway is active here.

Reactions
- 5-Carboxy-2-pentenoyl-CoA => (3S)-3-Hydroxyadipyl-CoA. 5-Carboxy-2-pentenoyl-CoA + H2O <=> (3S)-3-Hydroxyadipyl-CoA (R06942, EC 4.2.1.17). Catalysed by enoyl-CoA hydratase: JR347_00925.
- (3S)-3-Hydroxyadipyl-CoA => 3-Oxoadipyl-CoA. (3S)-3-Hydroxyadipyl-CoA + NAD+ <=> 3-Oxoadipyl-CoA + NADH + H+ (R06941, EC 1.1.1.157). Catalysed by 3-hydroxybutyryl-CoA dehydrogenase: JR347_10575.
- Cyclohexane => Cyclohexanol. Cyclohexane + Oxygen + NADH + H+ <=> Cyclohexanol + NAD+ + H2O (R06945, EC 1.14.15.3). Catalysed by alkane 1-monooxygenase: JR347_16635.

The pathway described above: Caprolactam degradation - Fulvivirga lutea
KEGG pathway fuv00930
Class: Metabolism > Xenobiotics biodegradation and metabolism
